MapMan bin: Cell wall organisation > pectin > homogalacturonan > modification and degradation > pectin methylesterase inhibitor
Species: Actinidia chinensis
Database: MapMan bin assignment (PLAZA 5.0)
Identifier: 21.3.1.2.2
Parent bin: Cell wall organisation > pectin > homogalacturonan > modification and degradation

Genes assigned to this bin (2):
- Actinidia18484
- Actinidia18487
